One subsystem of EMBL GEMs Hymenobacter sedentarius DG5B, a genome-scale metabolic model of Hymenobacter sedentarius DG5B: 3 reactions and 5 genes.
The model file names no subsystems; reactions are grouped by the subsystem or pathway that their identifiers have in BiGG, VMH, KEGG or MetaCyc, so a group may be only a fragment of its pathway.

reaction | equation | compartment | EC | gene rule | PMID
Acetyl-CoA synthase (propionate) | ATP + CoA + Propionate (n-C3:0) → AMP + Propanoyl-CoA + Diphosphate | cytosol | 6.2.1.17 | WP_068195209.1 | -
Propionyl-CoA carboxylase | ATP + Bicarbonate + Propanoyl-CoA → ADP + H+ + (S)-Methylmalonyl-CoA + Phosphate | cytosol | 6.4.1.3 | WP_068197627.1 or (WP_068191693.1 and WP_068192555.1) or (WP_068191693.1 and WP_068197627.1) | -
(S)-Methylmalonate semialdehyde:NAD+ oxidoreductase (CoA-propanoylating) | CoA + NAD+ + (S)-Methylmalonate semialdehyde → CO2 + NADH + Propanoyl-CoA | cytosol | 1.2.1.27 | WP_099092897.1 | -

Genes: WP_068195209.1, WP_099092897.1, WP_068197627.1, WP_068191693.1, WP_068192555.1

Subsystem: Propanoate metabolism